(R)-pantothenate biosynthesis in Fulvimarina endophytica

Class: Cofactor biosynthesis. Proteins placed by automatic annotation (unreviewed entries).

Sub-pathway: (R)-pantoate from 3-methyl-2-oxobutanoate
Step 1 of 2: 3-methyl-2-oxobutanoate hydroxymethyltransferase (EC 2.1.2.11). Genes: panB (DYI37_09395, A0A371X5J3)
  (6R)-5,10-methylene-5,6,7,8-tetrahydrofolate + 3-methyl-2-oxobutanoate + H2O = 2-dehydropantoate + (6S)-5,6,7,8-tetrahydrofolate [RHEA:11824]

Sub-pathway: (R)-pantothenate from (R)-pantoate and beta-alanine
Step 1 of 1: pantoate--beta-alanine ligase (AMP-forming) (EC 6.3.2.1). Genes: panC (DYI37_09400, A0A371X5L0)
  (R)-pantoate + beta-alanine + ATP = (R)-pantothenate + AMP + diphosphate + H(+) [RHEA:10912]
